EMBL GEMs Acidisphaera rubrifaciens HS AP3: Inorganic Ion Transport and Metabolism
Organism: Acidisphaera rubrifaciens HS AP3
30 reactions and 25 genes.
The model file names no subsystems; reactions are grouped by the subsystem or pathway that their identifiers have in BiGG, VMH, KEGG or MetaCyc, so a group may be only a fragment of its pathway.

- Arsenate + 2 Reduced glutathione => Arsenite + Oxidized glutathione + H2O in the cytosol. Arsenate reductase (EC 1.20.4.1), no gene assigned.
- H+ [cytosol] + 2 Chloride [periplasm] => 2 Chloride [cytosol] + H+ [periplasm]. Chloride transport out via proton antiport (2:1) (periplasm), encoded by WP_052945297.1.
- ATP [cytosol] + Co2+ [cytosol] + H2O [cytosol] => ADP [cytosol] + H+ [cytosol] + Phosphate [cytosol] + Co2+ [periplasm]. Cobalt (Co+2) ABC transporter (periplasm), encoded by WP_084623264.1.
- Co2+ [cytosol] + H+ [periplasm] => H+ [cytosol] + Co2+ [periplasm]. Cobalt (Co+2) transport out via proton antiport (periplasm), encoded by WP_048862974.1 or WP_084623909.1.
- 4 Cu+ + 4 H+ + O2 => 4 Cu2+ + 2 H2O in the periplasm. Cuprous Oxidase (Cu+1) (EC 1.16.3), encoded by WP_048860178.1.
- Cu2+ [periplasm] => Cu2+ [cytosol]. Copper transport in via permease (no H+), no gene assigned.
- Reduced FMN + Methanesulfonate + O2 => Formaldehyde + FMN + H+ + H2O + Sulfite in the cytosol. FMNH2-dependent monooxygenase (methanesulfonate) (EC 1.14.14.5), encoded by WP_048862604.1 or WP_084623287.1.
- Ethanesulfonate + Reduced FMN + O2 => Acetaldehyde + FMN + H+ + H2O + Sulfite in the cytosol. FMNH2-dependent monooxygenase (ethanesulfonate), encoded by WP_048862604.1 or WP_084623287.1.
- ATP [cytosol] + H2O [cytosol] + Fe-enterobactin [periplasm] => ADP [cytosol] + Fe-enterobactin [cytosol] + H+ [cytosol] + Phosphate [cytosol]. Fe-enterobactin transport via ABC system (periplasm) (EC 3.6.3.34), no gene assigned.
- 2 Fe-enterobactin + Reduced FMN => 2 Enterochelin + 2 Fe2+ + FMN + 2 H+ in the cytosol. Fe-enterobactin reduction (Fe(III)-unloading), no gene assigned.
- Fe2+ [cytosol] + H+ [periplasm] => H+ [cytosol] + Fe2+ [periplasm]. Iron (Fe+2) transport out via proton antiport (periplasm), encoded by WP_048862974.1.
- ATP [cytosol] + H2O [cytosol] + Fe2+ [periplasm] => ADP [cytosol] + Fe2+ [cytosol] + H+ [cytosol] + Phosphate [cytosol]. Iron (II) transport via ABC system (periplasm), encoded by WP_048859849.1 or WP_048862376.1.
- Fe2+ [periplasm] + H+ [periplasm] => Fe2+ [cytosol] + H+ [cytosol]. Iron (II) transport in via proton symport (periplasm), encoded by WP_048861642.1.
- 4 Fe2+ + 4 H+ + O2 => 4 Fe3+ + 2 H2O in the periplasm. Ferroxidase (EC 1.16.3.1), encoded by WP_048860178.1.
- Enterochelin [periplasm] + H+ [periplasm] => H+ [cytosol] + Enterochelin [extracellular space]. Enterochelin transport (secretion periplasm), encoded by WP_048860755.1 or WP_084623988.1.
- ATP [cytosol] + H2O [cytosol] + Magnesium [periplasm] => ADP [cytosol] + H+ [cytosol] + Magnesium [cytosol] + Phosphate [cytosol]. Magnesium (Mg+2) ABC transporter (ubtake, periplasm) (EC 3.6.3.2), encoded by WP_048861945.1.
- Mn2+ [cytosol] + H+ [periplasm] => H+ [cytosol] + Mn2+ [periplasm]. Manganese (Mn+2) transport out via proton antiport (periplasm), encoded by WP_048862974.1 or WP_084623909.1.
- ATP [cytosol] + H2O [cytosol] + Molybdate [periplasm] => ADP [cytosol] + H+ [cytosol] + Molybdate [cytosol] + Phosphate [cytosol]. Molybdate transport via ABC system (periplasm) (EC 3.6.3.29), encoded by WP_048862648.1 and WP_048862649.1 and WP_084623766.1.
- Sodium [cytosol] + H+ [periplasm] => H+ [cytosol] + Sodium [periplasm]. Sodium transport out via proton antiport (cytoplasm to periplasm), encoded by WP_084623454.1.
- Ammonium [periplasm] <=> Ammonium [cytosol]. Ammonia reversible transport (periplasm), encoded by WP_084623970.1 (can also be spontaneous).
- Nickel [cytosol] + H+ [periplasm] => H+ [cytosol] + Nickel [periplasm]. Nickle (Ni+2) transport out via proton antiport (periplasm), encoded by WP_048862974.1 or WP_084623909.1.
- H+ [periplasm] + Nitrite [periplasm] <=> H+ [cytosol] + Nitrite [cytosol]. Nitrite transport in via proton symport, reversible (periplasm), encoded by WP_048862381.1.
- O2 [periplasm] <=> O2 [cytosol]. O2 transport via diffusion (periplasm), spontaneous (no gene).
- ATP [cytosol] + H2O [cytosol] + Phosphate [periplasm] => ADP [cytosol] + H+ [cytosol] + 2 Phosphate [cytosol]. Phosphate transport via ABC system (uptake, periplasm) (EC 3.6.3.27), encoded by WP_048862550.1 and WP_048862551.1 and WP_052945261.1 and WP_084623290.1.
- ATP [cytosol] + H2O [cytosol] + Sulfate [periplasm] => ADP [cytosol] + H+ [cytosol] + Phosphate [cytosol] + Sulfate [cytosol]. Sulfate transport via ABC system (periplasm) (EC 3.6.3.25), encoded by WP_048862648.1 and WP_048862649.1 and WP_084623766.1.
- Zinc [cytosol] + H+ [periplasm] => H+ [cytosol] + Zinc [periplasm]. Zinc (Zn+2) transport out via proton antiport (periplasm), encoded by WP_048862974.1 or WP_084623909.1.
- Cadmium [cytosol] + H+ [periplasm] => H+ [cytosol] + Cadmium [periplasm]. Cadmium (Cd+2) transport out via proton antiport (periplasm), encoded by WP_048862974.1 or WP_084623909.1.
- Cadmium [periplasm] => Cadmium [cytosol]. Cadmium (+2) transport in via permease (no H+), no gene assigned.
- H+ [periplasm] + Potassium [periplasm] => H+ [cytosol] + Potassium [cytosol]. Potassium transport in via proton symport (periplasm), encoded by WP_052945199.1.
- Potassium [cytosol] + H+ [periplasm] => H+ [cytosol] + Potassium [periplasm]. Potassium transport out via proton antiport (periplasm), encoded by WP_048859954.1.